A KEGG organism pathway
Organism: Hymenobacter latericius (Prokaryotes > Bacteria > Bacteroidota > Hymenobacter)
Projected from a reference pathway through KEGG orthologs, so not all of it need apply to this organism.
Only part of this genome's gene assignments is listed here.

## Genes
* ffs (OIS50_07330): signal recognition particle 4.5S RNA [K01983]
* secE (OIS50_17715): preprotein translocase subunit SecE [K03073]
* secG (OIS50_03995): preprotein translocase subunit SecG [K03075]
* secY (OIS50_17890): preprotein translocase subunit SecY [K03076]
* ftsY (OIS50_13710): fused signal recognition particle receptor [K03110]
* tatC (OIS50_14920): sec-independent protein translocase protein TatC [K03118]
* yajC (OIS50_15560): preprotein translocase subunit YajC [K03210]
* yidC (OIS50_00705): YidC/Oxa1 family membrane protein insertase [K03217]
* secDF (OIS50_18385): SecD/SecF fusion protein [K12257]

This pathway is Protein export - Hymenobacter latericius.
KEGG pathway hyq03060
Class: Genetic Information Processing > Folding, sorting and degradation
